# Protein processing in endoplasmic reticulum - Tigriopus californicus (tidepool copepod)
KEGG pathway tcf04141
Organism: Tigriopus californicus (tidepool copepod) (Eukaryotes > Animals > other Arthropods > Crustaceans)
Genes are placed on KEGG's reference pathway by orthology. The organism may not use every step.
Only part of this genome's gene assignments is listed here.
Class: Genetic Information Processing > Folding, sorting and degradation

The endoplasmic reticulum (ER) is a subcellular organelle where proteins are folded with the help of lumenal chaperones. Newly synthesized peptides enter the ER via the sec61 pore and are glycosylated. Correctly folded proteins are packaged into transport vesicles that shuttle them to the Golgi complex. Misfolded proteins are retained within the ER lumen in complex with molecular chaperones. Proteins that are terminally misfolded bind to BiP and are directed toward degradation through the proteasome in a process called ER-associated degradation (ERAD). Accumulation of misfolded proteins in the ER causes ER stress and activates a signaling pathway called the unfolded protein response (UPR). In certain severe situations, however, the protective mechanisms activated by the UPR are not sufficient to restore normal ER function and cells die by apoptosis.

## Interactions and regulation (reference wiring, genes placed by orthology)
* Sec13/Sec31 binds Sec23/Sec24CD and Sar1.
* 131885473 [PREB] activates Sar1.
* 131893115 [BCAP31] binds the complex of l(1)G0320/SsRbeta/Tapdelta + Sec61alpha/Sec61beta.
* Gint3/131883511 [NSFL1C] binds TER94.
* Npl4 binds TER94 and Ufd1-like.
* 131880655 [EIF2AK3] activates eIF2alpha by phosphorylation.
* Ask1 activates 131893126 [MAP2K7].
* 131893126 [MAP2K7] activates bsk.

## Genes
* GCS1 (131891035): mannosyl-oligosaccharide glucosidase [K01228; EC 3.2.1.106]
* alpha-Man-Ia (131880098): mannosyl-oligosaccharide alpha-1,2-mannosidase [K01230; EC 3.2.1.113]
* 131888460: calpain-1 [K01367; EC 3.4.22.52]
* Pngl (131878789): peptide-N4-(N-acetyl-beta-glucosaminyl)asparagine amidase [K01456; EC 3.5.1.52]
* 131880888: S-phase kinase-associated protein 1 [K03094]
* eIF2alpha (131893489): translation initiation factor 2 subunit 1 [K03237]
* 131877195: heat shock 70 kDa protein cognate 4-like [K03283]
* 131882988: heat shock 70 kDa protein 1-like [K03283]
* 131883190: heat shock 70 kDa protein 1-like [K03283]
* 131884278: heat shock 70 kDa protein cognate 4-like [K03283]
* 131889841: heat shock 70 kDa protein cognate 4-like [K03283]
* Cul1 (131880516): cullin-1-like [K03347]
* 131889053: RING-box protein 1A [K03868; EC 2.3.2.32]
* Hsp83 (131877701): molecular chaperone HtpG [K04079]
* Ask1 (131880970): mitogen-activated protein kinase kinase kinase 5 [K04426; EC 2.7.11.25]
* 131893126: mitogen-activated protein kinase kinase 7 [K04431; EC 2.7.12.2]
* bsk (131892130): mitogen-activated protein kinase 8/9/10 (c-Jun N-terminal kinase) [K04440; EC 2.7.11.24]
* Ubqn (131878897): ubiquilin [K04523]
* 131880892: ubiquitin-conjugating enzyme E2 J2-like [K04554; EC 2.3.2.23]
* Ubc7 (131883328): ubiquitin-conjugating enzyme E2 G2-like [K04555; EC 2.3.2.23]
* park (131883033): E3 ubiquitin-protein ligase parkin-like [K04556; EC 2.3.2.31]
* Tapdelta (131887371): translocon-associated protein subunit delta [K04571]
* GCS2alpha (131878643): mannosyl-oligosaccharide alpha-1,3-glucosidase [K05546; EC 3.2.1.207]
* eff (131891553): ubiquitin-conjugating enzyme E2-17 kDa [K06689; EC 2.3.2.23]
* S2P (131881332): S2P endopeptidase [K07765; EC 3.4.24.85]
* Sar1 (131879592): GTP-binding protein SAR1 [K07953; EC 3.6.5.-]
* 131883245: calnexin [K08054]
* 131884328: protein disulfide-isomerase A3 [K08056; EC 5.3.4.1]
* 131876986: calreticulin [K08057]
* GCS2beta (131893568): protein kinase C substrate 80K-H [K08288]
* S1P (131877297): membrane-bound transcription factor site-1 protease [K08653; EC 3.4.21.112]
* Ire1 (131878380): serine/threonine-protein kinase/endoribonuclease IRE1 [K08852; EC 2.7.11.1, 3.1.26.-]
* 131880655: eukaryotic translation initiation factor 2-alpha kinase 3 [K08860; EC 2.7.11.1]
* Atf6 (131888364): cyclic AMP-dependent transcription factor ATF-6 alpha [K09054]
* Sec61beta (131884780): protein transport protein SEC61 subunit beta [K09481]
* Hsc70Cb (131887379): heat shock protein 110kDa [K09485]
* Grp170 (131884273): hypoxia up-regulated 1 [K09486]
* Gp93 (131893098): heat shock protein 90kDa beta [K09487]
* Hsc70-3 (131888909): endoplasmic reticulum chaperone BiP [K09490; EC 5.6.1.10]
* Droj2 (131887096): DnaJ homolog subfamily A member 1 [K09502]
* shv (131885950): DnaJ homolog subfamily B member 11 [K09517]
* 131891948: DnaJ homolog subfamily B member 12 [K09518]
* 131885501: DnaJ homolog subfamily C member 1 [K09521]
* P58IPK (131879290): DnaJ homolog subfamily C member 3 [K09523]
* Csp (131877214): DnaJ homolog subfamily C member 5 [K09525]
* 131889028: DnaJ homolog subfamily C member 10 [K09530; EC 1.8.4.-]
* Sec63 (131887682): translocation protein SEC63 [K09540]
* 131883228: crystallin, alpha B [K09542]
* 131879316: BCL2-associated athanogene 1 [K09555]
* 131892996: BCL2-associated athanogene 2 [K09556]
* STUB1 (131880851): E3 ubiquitin-protein ligase CHIP-like [K09561; EC 2.3.2.27]
* 131882089: hsp70-interacting protein [K09562]
* Pdi (131884209): protein disulfide-isomerase-like [K09580; EC 5.3.4.1]
* 131893023: protein disulfide-isomerase-like [K09580; EC 5.3.4.1]
* 131878465: protein disulfide-isomerase A4 [K09582; EC 5.3.4.1]
* CaBP1 (131878974): protein disulfide-isomerase A6 [K09584; EC 5.3.4.1]
* ergic53 (131877202): lectin, mannose-binding 1 [K10080]
* 131880577: lectin, mannose-binding 2 [K10082]
* 131880010: ER degradation enhancer, mannosidase alpha-like 1 [K10084]
* 131878320: ER degradation enhancer, mannosidase alpha-like 2 [K10085]
* 131888521: ER degradation enhancer, mannosidase alpha-like 3 [K10086]
* 131880246: protein OS-9 [K10088]
* 131887851: F-box protein 6 [K10100]
* 131893528: ubiquitin-conjugating enzyme E2 G1-like isoform X1 [K10575; EC 2.3.2.23]
* 131879975: ubiquitin-conjugating enzyme E2 J1-like [K10578; EC 2.3.2.23]
* Ube4B (131882807): ubiquitin conjugation factor E4 B-like [K10597; EC 2.3.2.27]
* sip3 (131883465): E3 ubiquitin-protein ligase synoviolin A-like [K10601; EC 2.3.2.27]
* 131884911: E3 ubiquitin-protein ligase MARCH6 [K10661; EC 2.3.2.27]
* 131877458: E3 ubiquitin-protein ligase RNF5/185 [K10666; EC 2.3.2.27]
* 131877213: UV excision repair protein RAD23 [K10839]
* Sec61alpha (131886173): protein transport protein SEC61 subunit alpha [K10956]
* Der-1 (131890735): Derlin-1 [K11519]
* Uggt (131880294): UDP-glucose:glycoprotein glucosyltransferase [K11718; EC 2.4.1.-]
* 131877564: ataxin-3 [K11863; EC 3.4.22.-]
* Trp1 (131879140): translocation protein SEC62 [K12275]
* 131880672: dolichyl-diphosphooligosaccharide---protein glycosyltransferase subunit 1 (ribophorin I) [K12666]
* OstDelta (131888720): dolichyl-diphosphooligosaccharide---protein glycosyltransferase subunit 2 (ribophorin II) [K12667]
* Dad1 (131888683): dolichyl-diphosphooligosaccharide---protein glycosyltransferase subunit DAD1/OST2 [K12668]
* Ost48 (131888246): dolichyl-diphosphooligosaccharide---protein glycosyltransferase subunit DDOST/WBP1 [K12670]
* l(1)G0320 (131885088): translocon-associated protein subunit alpha [K13249]
* SsRbeta (131879929): translocon-associated protein subunit beta [K13250]
* TER94 (131891397): transitional endoplasmic reticulum ATPase-like isoform X1 [K13525]
* Yod1 (131886870): ubiquitin thioesterase OTU1 [K13719; EC 3.1.2.-]
* prtp (131883591): thioredoxin domain-containing protein 5 [K13984; EC 5.3.4.1]
* Der-2 (131890370): Derlin-2/3 [K13989]
* alt (131889829): ribosome-binding protein 1 [K14000]
* Sil1 (131891422): nucleotide exchange factor SIL1 [K14001]
* 131885473: prolactin regulatory element-binding protein [K14003]
* Sec13 (131885991): protein transport protein SEC13 [K14004]
* Sec31 (131881497): protein transport protein SEC31 [K14005]
* Sec23 (131890118): protein transport protein SEC23 [K14006]
* Sec24CD (131886278): protein transport protein Sec24C-like isoform X1 [K14007]
* 131887108: endoplasmic reticulum lectin 1 [K14008]
* 131893115: B-cell receptor-associated protein 31 [K14009]
* TRAM (131887944): translocating chain-associated membrane protein 1 [K14010]
* Gint3 (131878988): UBX domain-containing protein 6 [K14011]
* 131883511: UBX domain-containing protein 1 [K14012]
* Npl4 (131887485): nuclear protein localization protein 4 homolog [K14015]
* Ufd1-like (131877359): ubiquitin recognition factor in ER-associated degradation protein 1-like isoform X1 [K14016]
* Plap (131888577): phospholipase A-2-activating protein [K14018]
* 131890383: selenoprotein S [K14025]
* Hrd3 (131890498): SEL1 protein [K14026]
* Ostgamma (131892704): dolichyl-diphosphooligosaccharide---protein glycosyltransferase subunit MAGT1/TUSC3 [K19478]
* alpha-Man-Ib (131887780): endoplasmic reticulum Man9GlcNAc2 1,2-alpha-mannosidase [K23741; EC 3.2.1.209]
* 131881198: oligosaccharyltransferase complex subunit OSTC [K26501]
* 131888900: dolichyl-diphosphooligosaccharide--protein glycosyltransferase subunit KCP2 [K28202]
